# Nitrogen metabolism - Halobacteriovorax marinus
KEGG pathway bmx00910
Organism: Halobacteriovorax marinus (Prokaryotes > Bacteria > Bdellovibrionota > Halobacteriovorax)
The steps and any description are KEGG's general ones. This genome's genes are matched to them by orthology.
Class: Metabolism > Energy metabolism

## Reactions
Ammonia => L-Glutamine. ATP + L-Glutamate + Ammonia <=> ADP + Orthophosphate + L-Glutamine (R00253, EC 6.3.1.2). Catalysed by glutamine synthetase: glnA (BMS_2227).
L-Glutamate <=> Ammonia. L-Glutamate + NAD+ + H2O <=> 2-Oxoglutarate + Ammonia + NADH + H+ (R00243, EC 1.4.1.3). Catalysed by glutamate dehydrogenase (NAD(P)+): gdhA (BMS_3045).
L-Glutamate <=> Ammonia. L-Glutamate + NADP+ + H2O <=> 2-Oxoglutarate + Ammonia + NADPH + H+ (R00248, EC 1.4.1.3). Catalysed by glutamate dehydrogenase (NAD(P)+): gdhA.
CO2 => HCO3-. HCO3- + H+ <=> CO2 + H2O (R10092, EC 4.2.1.1). Catalysed by carbonic anhydrase: BMS_0916.
2-Nitropropane => Nitrite. Ethylnitronate + Oxygen + Reduced FMN <=> Acetaldehyde + Nitrite + FMN + H2O (R00025, EC 1.13.12.16). Catalysed by nitronate monooxygenase: BMS_1144, BMS_3022.
